adenine and adenosine salvage II

Organism: Chromochloris zofingiensis
Source: CzofingiensisCyc enzyme list, placed on PMN pathways by enzyme name (computationally predicted pathway/genome database)

Reaction steps:
1. H2O + adenosine => D-ribofuranose + adenine (EC 3.2.2.7; ADENOSINE-NUCLEOSIDASE-RXN)
   no enzyme is linked to this step in the database
2. adenine + 5-phospho-α-D-ribose 1-diphosphate => AMP + diphosphate (EC 2.4.2.7; ADENPRIBOSYLTRAN-RXN)
   enzyme: adenine phosphoribosyltransferase, encoded by Cz03g27090

Genes (1): Cz03g27090

Identifier: PWY-6605
Synonyms: adenosine nucleosides salvage II
Pathway class: Adenine and Adenosine Salvage
Linked pathways: adenosine -> adenosine nucleotides degradation II
Evidence in the reference record: experimental

Summary (from the reference record of this pathway):
Adenosine nucleotides can be synthesized de novo. In that route AMP (AMP) is synthesized via inosine-5'-phosphate (IMP) and adenylo-succinate, which is converted to AMP by the action of adenylosuccinate lyase (see adenosine nucleotides de novo biosynthesis). Note that the free base adenine or the ribonucleoside adenosine are not produced via the de novo pathway. Many organisms can also recycle adenosine nucleotides by a combination of degradation and salvage pathways. The degradation pathways are responsible for the conversion of the nucleotides to the nucleoside (adenosine) and free base form (adenine), and further degradation to compounds that can be catabolized to basic building blocks (for example, see adenosine nucleotides degradation II). The pathway described here is found in both prokaryotic and eukaryotic organisms. In it the purine nucleoside is first hydrolyzed to ribose and an adenine base by nucleoside hydrolases. The bases are then converted to the mononucleotide form AMP by adenine-guanine phosphoribosyltransferase, which utilizes 5-phospho-α-D-ribose 1-diphosphate. The pathway has been described in both prokaryotes [PMID 4328693, 11027694] and green plants [PMID 861230, 12010467]. Other routes from adenosine to AMP are described in adenine and adenosine salvage I and adenine and adenosine salvage VI.
